Path2Models BMID000000142002: Amino sugar and nucleotide sugar metabolism
Organism: Staphylococcus carnosus (strain TM300)
32 reactions and 33 genes.
The model assigns no subsystems; reactions are grouped by the KEGG pathway of their KEGG reaction, so a group may be only a fragment of its pathway. Arrows are two-way because the pipeline did not curate directions.

1. UTP:alpha-D-glucose-1-phosphate uridylyltransferase, EC 2.7.7.9
   H(+) + diphosphate(3-) + UDP-D-glucose(2-) <-> H(+) + UTP (3-) + alpha-D-glucose 1-phosphate(2-)  (intracellular)
   Genes: Sca_2025 or Sca_2179 or Sca_2180

2. alpha-D-Glucose 1-phosphate 1,6-phosphomutase, EC 5.4.2.10, 5.4.2.2, 5.4.2.5, 5.4.2.6, 5.4.2.8
   alpha-D-glucose 6-phosphate(2-) <-> alpha-D-glucose 1-phosphate(2-)  (intracellular)
   Genes: Sca_0664

3. UDP-glucose:alpha-D-galactose-1-phosphate uridylyltransferase, EC 2.7.7.12
   alpha-D-galactose 1-phosphate(2-) + UDP-D-glucose(2-) <-> alpha-D-glucose 1-phosphate(2-) + UDP-alpha-D-galactose  (intracellular)
   Genes: Sca_1769

4. UDP-glucose 4-epimerase, EC 5.1.3.2
   UDP-D-glucose(2-) <-> UDP-alpha-D-galactose  (intracellular)
   Genes: Sca_1770 or Sca_2065

5. UTP:alpha-D-galactose-1-phosphate uridylyltransferase, EC 2.7.7.10
   H(+) + diphosphate(3-) + UDP-alpha-D-galactose <-> H(+) + UTP (3-) + alpha-D-galactose 1-phosphate(2-)  (intracellular)
   Genes: Sca_1769

6. ATP:D-galactose 1-phosphotransferase, EC 2.7.1.6
   H(+) + alpha-D-galactose 1-phosphate(2-) + ADP <-> ATP + D-galactopyranose  (intracellular)
   Genes: Sca_1771

7. UTP:N-acetyl-alpha-D-glucosamine-1-phosphate uridylyltransferase, EC 2.7.7.23
   H(+) + diphosphate(3-) + UDP-N-acetyl-alpha-D-glucosamine(2-) <-> H(+) + UTP (3-) + N-acetyl-alpha-D-glucosamine 1-phosphate(2-)  (intracellular)
   Genes: Sca_0149

8. Acetyl-CoA:D-glucosamine-1-phosphate N-acetyltransferase, EC 2.3.1.157
   H(+) + CoA + N-acetyl-alpha-D-glucosamine 1-phosphate(2-) <-> acetyl-CoA(4-) + alpha-D-glucosamine 1-phosphate(1-)  (intracellular)
   Genes: Sca_0149

9. acetyl-CoA:D-glucosamine-6-phosphate N-acetyltransferase, EC 2.3.1.4
   H(+) + CoA + N-acetyl-D-glucosamine 6-phosphate <-> acetyl-CoA(4-) + 2-ammonio-2-deoxy-D-glucopyranose 6-phosphate(1-)  (intracellular)
   Genes: Sca_2068

10. L-glutamine:D-fructose-6-phosphate isomerase (deaminating), EC 2.6.1.16
   L-glutamine zwitterion + beta-D-fructofuranose 6-phosphate(2-) <-> 2-ammonio-2-deoxy-D-glucopyranose 6-phosphate(1-) + L-glutamate  (intracellular)
   Genes: Sca_1657 or Sca_0227 or Sca_2393 or Sca_2434

11. D-glucosamine-6-phosphate aminohydrolase (ketol isomerizing), EC 3.5.99.6
   H2O + 2-ammonio-2-deoxy-D-glucopyranose 6-phosphate(1-) <-> NH4(+) + beta-D-fructofuranose 6-phosphate(2-)  (intracellular)
   Genes: Sca_0227 or Sca_2393 or Sca_2434 or Sca_1657

12. alpha-D-Glucose 6-phosphate ketol-isomerase, EC 5.3.1.9
   beta-D-fructofuranose 6-phosphate(2-) <-> alpha-D-glucose 6-phosphate(2-)  (intracellular)
   Genes: Sca_0570

13. Protein-N(pai)-phosphohistidine:sugar N(pai)-phosphotransferase, EC 2.7.1.69
   2 H(+) + alpha-D-glucose 6-phosphate(2-) + Protein histidine <-> D-glucopyranose + Protein N(pi)-phospho-L-histidine  (intracellular)
   Genes: Sca_1066

14. Protein-N(pai)-phosphohistidine:sugar N(pai)-phosphotransferase, EC 2.7.1.69
   2 H(+) + N-acetyl-beta-muramate 6-phosphate + Protein histidine <-> N-acetylmuramate + Protein N(pi)-phospho-L-histidine  (intracellular)
   Genes: Sca_1066

15. Protein-N(pai)-phosphohistidine:sugar N(pai)-phosphotransferase, EC 2.7.1.69
   2 H(+) + 2-ammonio-2-deoxy-D-glucopyranose 6-phosphate(1-) + Protein histidine <-> 2-ammonio-2-deoxy-D-glucopyranose + Protein N(pi)-phospho-L-histidine  (intracellular)
   Genes: Sca_0999 or Sca_1000

16. Protein-N(pai)-phosphohistidine:sugar N(pai)-phosphotransferase, EC 2.7.1.69
   2 H(+) + N-acetyl-D-glucosamine 6-phosphate + Protein histidine <-> N-acetyl-D-glucosamine + Protein N(pi)-phospho-L-histidine  (intracellular)
   Genes: Sca_1332

17. ATP:alpha-D-glucose 6-phosphotransferase, EC 2.7.1.1, 2.7.1.2
   H(+) + alpha-D-glucose 6-phosphate(2-) + ADP <-> ATP + alpha-D-glucose  (intracellular)
   Genes: Sca_1169

18. Polyphosphate:D-glucose 6-phosphotransferase, EC 2.7.1.63
   an oligophosphate + alpha-D-glucose <-> an oligophosphate + alpha-D-glucose 6-phosphate(2-)  (intracellular)
   Genes: Sca_1169

19. ATP:D-fructose 6-phosphotransferase, EC 2.7.1.1, 2.7.1.4
   H(+) + ADP + beta-D-fructofuranose 6-phosphate(2-) <-> beta-D-fructofuranose + ATP  (intracellular)
   Genes: Sca_2175

20. D-mannose-6-phosphate aldose-ketose-isomerase, EC 5.3.1.8
   beta-D-fructofuranose 6-phosphate(2-) <-> D-mannopyranose 6-phosphate(2-)  (intracellular)
   Genes: Sca_1648 or Sca_2439

21. N-Acetyl-D-glucosamine-6-phosphate amidohydrolase, EC 3.5.1.25
   H2O + N-acetyl-D-glucosamine 6-phosphate <-> acetate + 2-ammonio-2-deoxy-D-glucopyranose 6-phosphate(1-)  (intracellular)
   Genes: Sca_2068

22. D-Glucosamine 1-phosphate 1,6-phosphomutase, EC 5.4.2.10, 5.4.2.2
   alpha-D-glucosamine 1-phosphate(1-) <-> 2-ammonio-2-deoxy-D-glucopyranose 6-phosphate(1-)  (intracellular)
   Genes: Sca_1663

23. UDP-glucuronate 4-epimerase, EC 5.1.3.6
   UDP-alpha-D-galacturonate <-> UDP-alpha-D-glucuronate(3-)  (intracellular)
   Genes: Sca_2349

24. UDP-N-acetyl-D-glucosamine 2-epimerase, EC 3.2.1.-, 3.2.1.183, 5.1.3.14
   H2O + UDP-N-acetyl-alpha-D-glucosamine(2-) <-> H(+) + UDP + N-acetyl-alpha-D-mannosamine  (intracellular)
   Genes: Sca_1614

25. D-Mannitol:NAD+ 2-oxidoreductase, EC 4.1.3.3
   pyruvate + N-acetyl-alpha-D-mannosamine <-> N-acetylneuraminate  (intracellular)
   Genes: Sca_2389

26. UDP-N-acetyl-D-glucosamine 2-epimerase, EC 5.1.3.14
   UDP-N-acetyl-alpha-D-glucosamine(2-) <-> UDP-N-acetyl-alpha-D-mannosamine  (intracellular)
   Genes: Sca_1614

27. Phosphoenolpyruvate:UDP-N-acetyl-D-glucosamine 1-carboxyvinyl-transferase, EC 2.5.1.7
   UDP-N-acetyl-alpha-D-glucosamine(2-) + phosphoenolpyruvate <-> UDP-N-acetyl-3-O-(1-carboxylatovinyl)-alpha-D-glucosamine + phosphate  (intracellular)
   Genes: Sca_1603 or Sca_1627

28. UDP-N-acetylmuramate:NADP+ oxidoreductase, EC 1.1.1.158
   H(+) + NADH(2-) + UDP-N-acetyl-3-O-(1-carboxylatovinyl)-alpha-D-glucosamine <-> UDP-N-acetyl-alpha-D-muramate + NAD(+)  (intracellular)
   Genes: Sca_0386

29. R06894, EC 1.1.1.-
   H2O + 2 NAD(+) + UDP-N-acetyl-alpha-D-galactosamine <-> 2 H(+) + H(+) + 2 NADH(2-) + UDP-N-2-acetamido-2-deoxy-alpha-D-glucuronate  (intracellular)
   Genes: Sca_2348

30. UDP-N-acetylmuramate:NADP+ oxidoreductase, EC 1.1.1.158
   H(+) + UDP-N-acetyl-3-O-(1-carboxylatovinyl)-alpha-D-glucosamine + NADPH <-> NADP(+) + UDP-N-acetyl-alpha-D-muramate  (intracellular)
   Genes: Sca_0386

31. N-Acetyl-D-glucosamine 6-phosphate 2-epimerase, EC 5.1.3.9
   N-acetyl-D-glucosamine 6-phosphate <-> N-acetyl-D-mannosamine-6-phosphate  (intracellular)
   Genes: Sca_2392

32. N-acetylmuramate 6-phosphate hydro-lyase (N-acetyl-D-glucosamine 6-phosphate forming), EC 4.2.1.126
   (R)-lactate + N-acetyl-D-glucosamine 6-phosphate <-> N-acetyl-beta-muramate 6-phosphate + H2O  (intracellular)
   Genes: Sca_2139

Genes: Sca_1066, Sca_0570, Sca_0664, Sca_1169, Sca_2025, Sca_2179, Sca_2180, Sca_2175, Sca_1648, Sca_2439, Sca_1770, Sca_2065, Sca_1769, Sca_1771, Sca_1657, Sca_0227, Sca_2393, Sca_2434, Sca_2349, Sca_0149, Sca_1614, Sca_2068, Sca_1663, Sca_1603, Sca_1627, Sca_0386, Sca_2392, Sca_2139, Sca_2389, Sca_0999, Sca_1000, Sca_1332, Sca_2348